Lipoprotein biosynthesis (N-acyl transfer) in Zavarzinia compransoris

Class: Protein modification. Proteins placed by automatic annotation (unreviewed entries).

Member: apolipoprotein N-acyltransferase (EC 2.3.1.269). Genes: lnt (DKG75_12945, A0A317E2P9)
  N-terminal S-1,2-diacyl-sn-glyceryl-L-cysteinyl-[lipoprotein] + a glycerophospholipid = N-acyl-S-1,2-diacyl-sn-glyceryl-L-cysteinyl-[lipoprotein] + a 2-acyl-sn-glycero-3-phospholipid + H(+) [RHEA:48228]
